Spata46
Organism: Mus musculus (translated from human by orthology)
Identifier: Q4FZF2
Protein name: Spermatogenesis-associated protein 46

Regulation collected from pathway and interaction resources:
1. Binding partners, no direction known: Ccdc85b [HPRD, SPIKE; PMID 16189514]; Hlcs [HINT, HuRI, IntAct; PMID 33961781, 32296183]